Organism: Aspergillus versicolor CBS 583.65. Proteins placed by automatic annotation (unreviewed entries).

Sub-pathway: (S)-malate from isocitrate
Step 2 of 2: malate synthase (EC 2.3.3.9). Genes: ASPVEDRAFT_136720 (A0A1L9PTI2)
  glyoxylate + acetyl-CoA + H2O = (S)-malate + CoA + H(+) [RHEA:18181]

Pathway: glyoxylate cycle (carbohydrate metabolism) in Aspergillus versicolor CBS 583.65.
